# Atrazine degradation - Methyloceanibacter caenitepidi
KEGG pathway mcg00791
Organism: Methyloceanibacter caenitepidi (Prokaryotes > Bacteria > Alphaproteobacteria > Methyloceanibacter)
Projected from a reference pathway through KEGG orthologs, so not all of it need apply to this organism.
Only part of this genome's gene assignments is listed here.
Class: Metabolism > Xenobiotics biodegradation and metabolism

Reactions:
  Biuret => Urea-1-carboxylate. Biuret + H2O <=> Urea-1-carboxylate + Ammonia (R05563, EC 3.5.1.84). Catalysed by biuret amidohydrolase: GL4_2335.
  Triuret + H2O <=> 1-Carboxybiuret + Ammonia (R13636, EC 3.5.2.-). Catalysed by triuret hydrolase: GL4_2335.
